# Acarbose and validamycin biosynthesis - Tunicatimonas pelagia
KEGG pathway tpel00525
Organism: Tunicatimonas pelagia (Prokaryotes > Bacteria > Bacteroidota > Tunicatimonas)
Derived from the reference map by orthology, which does not show that the pathway is active here.
Class: Metabolism > Biosynthesis of other secondary metabolites

Reactions
- D-Glucose 1-phosphate => dTDP-glucose. dTTP + D-Glucose 1-phosphate <=> Diphosphate + dTDP-glucose (R02328, EC 2.7.7.24). Catalysed by glucose-1-phosphate thymidylyltransferase: rfbA (P0M28_17300).
- dTDP-glucose => dTDP-4-oxo-6-deoxy-D-glucose. dTDP-glucose <=> dTDP-4-oxo-6-deoxy-D-glucose + H2O (R06513, EC 4.2.1.46). Catalysed by dTDP-glucose 4,6-dehydratase: P0M28_06220, rfbB (P0M28_18985).
